5-phospho-alpha-D-ribose 1-diphosphate biosynthesis in Nesterenkonia aurantiaca

Class: Metabolic intermediate biosynthesis. Proteins placed by automatic annotation (unreviewed entries).

Sub-pathway: 5-phospho-alpha-D-ribose 1-diphosphate from D-ribose 5-phosphate (route I)
Step 1 of 1: ribose-phosphate diphosphokinase (EC 2.7.6.1). Genes: prs (EV640_103208, A0A4R7G546)
  D-ribose 5-phosphate + ATP = 5-phospho-alpha-D-ribose 1-diphosphate + AMP + H(+) [RHEA:15609]
